Type II secretion/Type IV pili in Aquabacterium olei NBRC 110486

Genome GCF_003100395.1 (Betaproteobacteria); 22 of 27 orthologous groups present.

- FimT, Type IV pilus assembly protein FimT or FimU (COG4970): DEH84_RS01445 (WP_109034071.1, 218 aa), DEH84_RS01480 (WP_159099037.1, 198 aa), DEH84_RS01840 (WP_159098807.1, 193 aa), DEH84_RS03230 (WP_159098825.1, 192 aa)
- GspD, Type II/type III secretion systems/type IV pilus secretin GspD/PulD/PilQ/YscC/InvG/EscC/HrcC,GspD/ SctC family (COG1450): DEH84_RS15860 (WP_218929734.1, 757 aa), DEH84_RS17890 (WP_109038573.1, 739 aa)
- GspE, Type II secretion system/type IV pilus assembly ATPase GspE/PulE/PilB (COG2804): DEH84_RS04865 (WP_179950616.1, 860 aa), DEH84_RS05795 (WP_109035604.1, 606 aa), DEH84_RS13785 (WP_109037371.1, 574 aa), DEH84_RS15855 (WP_109037720.1, 474 aa), DEH84_RS17865 (WP_159099056.1, 530 aa)
- GspF, Type II secretion system/type IV pilus membrane platform protein GspF/PulF/PilC (COG1459): DEH84_RS13790 (WP_109037372.1, 407 aa), DEH84_RS15850 (WP_109037719.1, 407 aa), DEH84_RS17860 (WP_109038568.1, 369 aa)
- GspL, Type II secretion system/type IV pilus alignment protein GspL/PulL/PilM (COG4972): DEH84_RS13035 (WP_109038388.1, 359 aa)
- GspM, Type II secretion system/type IV pilus alignment protein GspM/PulM/PilN (COG3166): DEH84_RS13030 (WP_109037238.1, 228 aa)
- GspN, Type II secretion system protein GspN/PulN (COG6001): DEH84_RS15865 (WP_245932616.1, 307 aa)
- GspO, Type II secretion system/type IV prepilin peptidase GspO/PulO/PilD (COG1989): DEH84_RS13795 (WP_109037373.1, 291 aa)
- GspO, Type II secretion system/type IV prepilin peptidase GspO/PulO/PilD (COG2165): DEH84_RS00255 (WP_109033771.1, 158 aa), DEH84_RS15890 (WP_109037725.1, 113 aa), DEH84_RS15895 (WP_109037727.1, 165 aa), DEH84_RS15900 (WP_159099000.1, 152 aa), DEH84_RS17855 (WP_179950643.1, 150 aa), DEH84_RS17895 (WP_109038781.1, 162 aa), DEH84_RS17900 (WP_109038574.1, 126 aa), DEH84_RS17905 (WP_159099059.1, 143 aa)
- ComE, Type II secretion system/DNA uptake membrane channel ComE/HofQ (COG4796): DEH84_RS13015 (WP_245932584.1, 711 aa)
- PulJ, Type II secretion system protein PulJ/XcpW (COG4795): DEH84_RS15885 (WP_109037724.1, 231 aa)
- PilO, Type II secretion system/type IV pilus alignment protein PilO (COG3167): DEH84_RS13025 (WP_109037237.1, 224 aa)
- FimV, Type IV pilus assembly protein FimV (COG3170): DEH84_RS12215 (WP_281262552.1, 900 aa)
- PilA, Type IV pilus major pilin PilA (COG4969): DEH84_RS02395 (WP_109034435.1, 150 aa)
- PilE, Type IV pilus minor pilin/pseudopilin PilE (COG4968): DEH84_RS01450 (WP_109034074.1, 160 aa), DEH84_RS01860 (WP_109034220.1, 137 aa), DEH84_RS03255 (WP_109034732.1, 173 aa)
- PilF, Type IV pilus assembly pilotin PilF, contains TPR repeats (COG3063): DEH84_RS07655 (WP_245932714.1, 274 aa)
- PilJ, PilJ domain of type IV pilus chemoreceptor PilJ (COG6004): DEH84_RS12880 (WP_109037211.1, 776 aa)
- PilT, Type IV pilus retraction ATPase PilT/PilU (COG2805): DEH84_RS15260 (WP_109037620.1, 347 aa)
- PilV, Type IV pilus minor pilin/pseudopilin PilV (COG4967): DEH84_RS01440 (WP_109034069.1, 142 aa), DEH84_RS01475 (WP_109034086.1, 137 aa), DEH84_RS03235 (WP_159098826.1, 203 aa)
- PilW, Type IV pilus minor pilin/pseudopilin PilW (COG4966): DEH84_RS01435 (WP_159098802.1, 402 aa), DEH84_RS01470 (WP_109034084.1, 376 aa), DEH84_RS03240 (WP_109038187.1, 364 aa), DEH84_RS19285 (WP_159099038.1, 242 aa)
- PilX, Type IV pilus assembly protein PilX (COG4726): DEH84_RS01850 (WP_109034215.1, 204 aa), DEH84_RS03245 (WP_109034728.1, 232 aa)
- PilY1, Type IV pilus tip-associated adhesin PilY1 (COG3419): DEH84_RS01425 (WP_109034061.1, 1420 aa), DEH84_RS01460 (WP_109034078.1, 1272 aa), DEH84_RS01855 (WP_109034218.1, 1126 aa), DEH84_RS03250 (WP_109034730.1, 1721 aa)
Not found in this genome: EpsS (COG6003), GspC (COG3031), GspS (COG6002), PilX2 (COG6006), PilY2 (COG6005)
